# Ascorbate and aldarate metabolism - Lentilactobacillus kefiri
KEGG pathway lkf00053
Organism: Lentilactobacillus kefiri (Prokaryotes > Bacteria > Bacilli > Lentilactobacillus)
Genes are placed on KEGG's reference pathway by orthology. The organism may not use every step.
Class: Metabolism > Carbohydrate metabolism

## Reactions
  beta-D-Glucuronoside => D-Glucuronate. H2O + beta-D-Glucuronoside <=> D-Glucuronate + Alcohol (R01478, EC 3.2.1.31). Catalysed by beta-glucuronidase: DNL43_07890.
  L-Ribulose 5-phosphate <=> D-Xylulose 5-phosphate (R05850, EC 5.1.3.4). Catalysed by L-ribulose-5-phosphate 4-epimerase: araD (DNL43_03120).
